RNA degradation - Mycobacterium heckeshornense
KEGG pathway mhek03018
Organism: Mycobacterium heckeshornense (Prokaryotes > Bacteria > Actinomycetota > Mycobacterium)
Genes are placed on KEGG's reference pathway by orthology. The organism may not use every step.
Class: Genetic Information Processing > Folding, sorting and degradation

## Genes
  JMUB5695_01923: ribonuclease [K08300; EC 3.1.26.12]
  eno_1 (JMUB5695_01272): enolase [K01689; EC 4.2.1.11]
  pnp (JMUB5695_03207): polyribonucleotide nucleotidyltransferase [K00962; EC 2.7.7.8]
  deaD (JMUB5695_01624): ATP-dependent RNA helicase DeaD [K05592; EC 5.6.2.7]
  rho (JMUB5695_01691): transcription termination factor Rho [K03628]
  rnj (JMUB5695_03180): ribonuclease J [K12574; EC 3.1.-.-]
  dnaK_2 (JMUB5695_04348): chaperone protein DnaK [K04043]
  groEL2 (JMUB5695_04247): 60 kDa chaperonin 2 [K04077; EC 5.6.1.7]
  groL1 (JMUB5695_03789): 60 kDa chaperonin 1 [K04077; EC 5.6.1.7]
  ppk (JMUB5695_03350): polyphosphate kinase [K00937; EC 2.7.4.1]
  pcnA (JMUB5695_04697): CCA tRNA nucleotidyltransferase [K00970; EC 2.7.7.19]
